MapMan bin: Chromatin organisation > post-translational histone modification > histone lysine methylation > histone methylation reader activities
Species: Dioscorea dumetorum
Database: MapMan bin assignment (PLAZA 5.0)
Identifier: 12.3.3.9
Parent bin: Chromatin organisation > post-translational histone modification > histone lysine methylation
Child terms with annotated genes: Chromatin organisation > post-translational histone modification > histone lysine methylation > histone methylation reader activities > histone H3K9 methylation reader (AGDP1) (2); Chromatin organisation > post-translational histone modification > histone lysine methylation > histone methylation reader activities > histone H3K36 methylation reader (EML) (4)

Chromatin organisation > post-translational histone modification > histone lysine methylation > histone methylation reader activities > histone H3K9 methylation reader (AGDP1) (2):
DDU526G0079 DDU827G0005

Chromatin organisation > post-translational histone modification > histone lysine methylation > histone methylation reader activities > histone H3K36 methylation reader (EML) (4):
DDU274G0226, DDU214G0009, DDU775G0140, DDU565G0103
